EMBL GEMs Acinetobacter tandoii DSM 14970 CIP 107469: Cofactor and Prosthetic Group Biosynthesis
Organism: Acinetobacter tandoii DSM 14970 CIP 107469
134 reactions and 113 genes.
The model file names no subsystems; reactions are grouped by the subsystem or pathway that their identifiers have in BiGG, VMH, KEGG or MetaCyc, so a group may be only a fragment of its pathway.

- 4-amino-4-deoxychorismate => 4-Aminobenzoate + H+ + Pyruvate in the cytosol. 4-aminobenzoate synthase (EC 4.1.3.38), encoded by WP_016166848.1 or WP_016166849.1.
- 4-Aminobenzoate + 6-hydroxymethyl-dihydropterin pyrophosphate => Dihydropteroate + Diphosphate in the cytosol. Dihydropteroate synthase (EC 2.5.1.15), encoded by WP_016167040.1.
- ATP + Dihydropteroate + L-Glutamate => ADP + 7,8-Dihydrofolate + H+ + Phosphate in the cytosol. Dihydrofolate synthase (EC 6.3.2.17), encoded by WP_016168166.1.
- 7,8-Dihydrofolate + H+ + NADPH <=> NADP+ + 5,6,7,8-Tetrahydrofolate in the cytosol. Dihydrofolate reductase (EC 1.5.1.3), encoded by WP_016168251.1.
- Glyceraldehyde 3-phosphate + H+ + Pyruvate => CO2 + 1-deoxy-D-xylulose 5-phosphate in the cytosol. 1-deoxy-D-xylulose 5-phosphate synthase (EC 2.2.1.7), encoded by WP_016168633.1.
- 1-deoxy-D-xylulose 5-phosphate + H+ + NADPH => 2-C-methyl-D-erythritol 4-phosphate + NADP+ in the cytosol. 1-deoxy-D-xylulose reductoisomerase (EC 1.1.1.267), encoded by WP_016167720.1.
- 2-C-methyl-D-erythritol 4-phosphate + CTP + H+ => 4-(cytidine 5'-diphospho)-2-C-methyl-D-erythritol + Diphosphate in the cytosol. 2-C-methyl-D-erythritol 4-phosphate cytidylyltransferase (EC 2.7.7.60), encoded by WP_026441131.1.
- 4-(cytidine 5'-diphospho)-2-C-methyl-D-erythritol + ATP => 2-phospho-4-(cytidine 5'-diphospho)-2-C-methyl-D-erythritol + ADP + H+ in the cytosol. 4-(cytidine 5'-diphospho)-2-C-methyl-D-erythritol kinase (EC 2.7.1.148), encoded by WP_016165800.1.
- 2-phospho-4-(cytidine 5'-diphospho)-2-C-methyl-D-erythritol => 2-C-methyl-D-erythritol 2,4-cyclodiphosphate + CMP in the cytosol. 2-C-methyl-D-erythritol 2,4-cyclodiphosphate synthase (EC 4.6.1.12), encoded by ispF.
- 2-C-methyl-D-erythritol 2,4-cyclodiphosphate + NADH => 1-hydroxy-2-methyl-2-(E)-butenyl 4-diphosphate + H2O + NAD+ in the cytosol. 2C-methyl-D-erythritol 2,4 cyclodiphosphate dehydratase, encoded by WP_016166009.1 or WP_016166208.1.
- H+ + 1-hydroxy-2-methyl-2-(E)-butenyl 4-diphosphate + NADH => Dimethylallyl diphosphate + H2O + NAD+ in the cytosol. 1-hydroxy-2-methyl-2-(E)-butenyl 4-diphosphate reductase (dmpp) (EC 1.17.1.2), encoded by rpsA.
- Dimethylallyl diphosphate + Isopentenyl diphosphate => Geranyl diphosphate + Diphosphate in the cytosol. Dimethylallyltranstransferase (EC 2.5.1.1), encoded by WP_016165736.1.
- Geranyl diphosphate + Isopentenyl diphosphate => Farnesyl diphosphate + Diphosphate in the cytosol. Geranyltranstransferase (EC 2.5.1.10), encoded by WP_016165736.1.
- Farnesyl diphosphate + H2O + Protoheme => Heme O + Diphosphate in the cytosol. Heme O synthase (EC 2.5.1.-), encoded by cyoE.
- Farnesyl diphosphate + 5 Isopentenyl diphosphate => All-trans-Octaprenyl diphosphate + 5 Diphosphate in the cytosol. Octaprenyl pyrophosphate synthase (EC 2.5.1.90), encoded by WP_016165769.1.
- 1,4-Dihydroxy-2-naphthoate + All-trans-Octaprenyl diphosphate => 2-Demethylmenaquinone 8 + CO2 + H+ + Diphosphate in the cytosol. 1,4-dihydroxy-2-naphthoate octaprenyltransferase, no gene assigned.
- 2-Demethylmenaquinone 8 + S-Adenosyl-L-methionine => S-Adenosyl-L-homocysteine + H+ + Menaquinone 8 in the cytosol. S-adenosylmethione:2-demethylmenaquinone methyltransferase, encoded by rraA or ubiE.
- L-Aspartate + Menaquinone 8 => H+ + Iminoaspartate + Menaquinol 8 in the cytosol. L-aspartate oxidase, encoded by WP_026440875.1.
- Dihydroxyacetone phosphate + Iminoaspartate => 2 H2O + Phosphate + Quinolinate in the cytosol. Quinolinate synthase (EC 2.5.1.72), encoded by nadA.
- 2 H+ + 5-Phospho-alpha-D-ribose 1-diphosphate + Quinolinate => CO2 + Nicotinate D-ribonucleotide + Diphosphate in the cytosol. Nicotinate-nucleotide diphosphorylase (carboxylating) (EC 2.4.2.19), encoded by WP_016165689.1.
- 4-Hydroxybenzoate + All-trans-Octaprenyl diphosphate => 3-Octaprenyl-4-hydroxybenzoate + Diphosphate in the cytosol. Hydroxybenzoate octaprenyltransferase (EC 2.5.1.39), encoded by WP_016165897.1.
- 3-Octaprenyl-4-hydroxybenzoate + H+ => 2-Octaprenylphenol + CO2 in the cytosol. Octaprenyl-hydroxybenzoate decarboxylase (EC 4.1.1.98), no gene assigned.
- 2-Octaprenylphenol + 0.5 O2 => 2-Octaprenyl-6-hydroxyphenol in the cytosol. 2-Octaprenylphenol hydroxylase, encoded by F4W09_RS08760.
- Farnesyl diphosphate + 8 Isopentenyl diphosphate => 8 Diphosphate + Undecaprenyl diphosphate in the cytosol. Undecaprenyl diphosphate synthase (EC 2.5.1, 2.5.1.31, 2.5.1.), encoded by WP_016167718.1.
- H+ + 1-hydroxy-2-methyl-2-(E)-butenyl 4-diphosphate + NADH => H2O + Isopentenyl diphosphate + NAD+ in the cytosol. 1-hydroxy-2-methyl-2-(E)-butenyl 4-diphosphate reductase (ipdp) (EC 1.17.1.2), encoded by rpsA or WP_016168686.1.
- 1-deoxy-D-xylulose 5-phosphate + NAD+ + O-Phospho-4-hydroxy-L-threonine => CO2 + H+ + 2 H2O + NADH + Pyridoxine 5'-phosphate + Phosphate in the cytosol. Pyridoxine 5'-phosphate synthase, encoded by WP_016165406.1 and WP_016166835.1.
- O2 + Pyridoxine 5'-phosphate => Hydrogen peroxide + Pyridoxal 5'-phosphate in the cytosol. Pyridoxine 5'-phosphate oxidase (EC 1.4.3.5), encoded by WP_016168828.1.
- D-Alanine + Pyridoxal 5'-phosphate => Pyridoxamine 5'-phosphate + Pyruvate in the cytosol. D-alanine transaminase, encoded by WP_016167431.1.
- H2O + Pyridoxamine 5'-phosphate => Phosphate + Pyridoxamine in the cytosol. Hypothetical enyme (EC 3.1.3.74), no gene assigned.
- H2O + O2 + Pyridoxamine 5'-phosphate => Hydrogen peroxide + Ammonium + Pyridoxal 5'-phosphate in the cytosol. Pyridoxamine 5'-phosphate oxidase (EC 1.4.3.5), encoded by WP_016168828.1.
- L-Alanine + Pyridoxal 5'-phosphate => Pyridoxamine 5'-phosphate + Pyruvate in the cytosol. Alanine transaminase, encoded by WP_016167431.1.
- ATP + Dehydroglycine + 1-deoxy-D-xylulose 5-phosphate + H+ + IscS with bound sulfur + NADPH => 4-Methyl-5-(2-phosphoethyl)-thiazole + AMP + CO2 + 2 H2O + IscS sulfur acceptor protein + NADP+ + Diphosphate in the cytosol. Thiazole phosphate synthesis, no gene assigned.
- 2-Methyl-4-amino-5-hydroxymethylpyrimidine diphosphate + 4-Methyl-5-(2-phosphoethyl)-thiazole + H+ => Diphosphate + Thiamin monophosphate in the cytosol. Thiamine-phosphate diphosphorylase (EC 2.5.1.3), encoded by WP_016167433.1.
- ATP + Thiamin monophosphate => ADP + Thiamine diphosphate in the cytosol. Thiamine-phosphate kinase (EC 2.7.4.16), encoded by WP_016165655.1.
- H2O + Thiamine diphosphate => H+ + Phosphate + Thiamin monophosphate in the cytosol. Thiamin pyrophosphatase (EC 3.6.1.15), encoded by WP_016166798.1.
- 2 H2O + Thiamine diphosphate => H+ + 2 Phosphate + Thiamin in the cytosol. Acidphosphatase (EC 3.1.3.2), no gene assigned.
- L-Cysteine + IscS sulfur acceptor protein => L-Alanine + IscS with bound sulfur in the cytosol. ISC Cysteine desulfuration, encoded by F4W09_RS14535.
- [2Fe-1S] desulfurated iron-sulfur cluster + IscS with bound sulfur + IscU scaffold protein => 4 H+ + IscS sulfur acceptor protein + IscU with bound [2Fe-2S] cluster in the cytosol. ISC [2Fe-2S] regeneration, encoded by F4W09_RS14535 and iscU.
- FADH2 + 2 Fe2+ + 2 IscS with bound sulfur + IscU with bound [2Fe-2S] cluster => FAD + 6 H+ + 2 IscS sulfur acceptor protein + IscU with two bound [2Fe-2S] clusters in the cytosol. ISC [2Fe-2S] Synthesis II, no gene assigned.
- FADH2 + 2 H+ + IscU with two bound [2Fe-2S] clusters => FAD + IscU with bound [4Fe-4S] cluster in the cytosol. ISC [4Fe-4S] Reduction, encoded by iscU.
- 4 H+ + IscU with bound [4Fe-4S] cluster => [4Fe-4S] iron-sulfur cluster + IscU scaffold protein in the cytosol. ISC [4Fe-4S] Transfer, encoded by iscU and iscA.
- [4Fe-4S] iron-sulfur cluster + 2 S-Adenosyl-L-methionine + H+ + NAD+ + Octanoate (protein bound) => [2Fe-2S] iron-sulfur cluster + 2 5'-Deoxyadenosine + 2 Fe2+ + Lipoate (protein bound) + 2 L-Methionine + NADH in the cytosol. Lipoate synthase, encoded by WP_016167387.1.
- [2Fe-2S] iron-sulfur cluster + S-Adenosyl-L-methionine + Dethiobiotin => [2Fe-1S] desulfurated iron-sulfur cluster + Biotin + 5'-Deoxyadenosine + H+ + L-Methionine in the cytosol. Biotin synthase, encoded by WP_016166553.1.
- Dethiobiotin + 2 Sulfur <=> Biotin + Hydrogen sulfide in the cytosol. Biotin synthase (EC 2.8.1.6), no gene assigned.
- 5'-Deoxyadenosine + H2O => 5'-deoxyribose + Adenine in the cytosol. 5'-deoxyadenosine nuclosidase, no gene assigned.
- Fe2+ + Protoporphyrin => 2 H+ + Protoheme in the cytosol. Ferrochelatase (EC 4.99.1.1), encoded by hemH.
- Fe2+ + Sirohydrochlorin => 3 H+ + Siroheme in the cytosol. Sirohydrochlorin ferrochelatase (EC 4.99.1.4), encoded by WP_016165777.1.
- 4 H+ + IscU with bound [2Fe-2S] cluster => [2Fe-2S] iron-sulfur cluster + IscU scaffold protein in the cytosol. ISC [2Fe-2S] Transfer, encoded by iscU and iscA.
- IscS with bound sulfur + MoaD Protein with bound AMP + NADH => AMP + IscS sulfur acceptor protein + MoaD Protein with thiocarboxylate + NAD+ in the cytosol. MoaD sulfuration (nadh, assumed), no gene assigned.
- Cyclic pyranopterin monophosphate + Cu2+ + 2 MoaD Protein with thiocarboxylate => 5 H+ + 2 MoaD Protein with carboxylate + Molybdopterin in the cytosol. Molybdopterin synthase, no gene assigned.
- ATP + H+ + MoaD Protein with carboxylate => MoaD Protein with bound AMP + Diphosphate in the cytosol. Molybdopterin synthase sulfurylase, encoded by F4W09_RS10660 or WP_042069136.1.
- ATP + H+ + Molybdopterin => Adenylated molybdopterin + Diphosphate in the cytosol. Molybdopterin adenylyltransferase (EC 2.7.7.75), encoded by WP_016168015.1.
- Molybdenum cofactor + Adenylated molybdopterin => AMP + Bis-molybdenum cofactor + Cu2+ in the cytosol. Bis-molybdenum cofactor synthase, encoded by WP_016168014.1.
- Bis-molybdenum cofactor + GTP + H+ => Bis-molybdopterin mono-guanine dinucleotide + Diphosphate in the cytosol. Bis-molybdopterin guanine dinucleotide synthase (single GDP), encoded by WP_016168019.1.
- Bis-molybdopterin mono-guanine dinucleotide + GTP + H+ => Bis-molybdopterin guanine dinucleotide + Diphosphate in the cytosol. Bis-molybdopterin guanine dinucleotide synthase, encoded by WP_016168019.1.
- 2 H+ + Molybdate + Adenylated molybdopterin => AMP + Cu2+ + H2O + Molybdenum cofactor in the cytosol. Molybdenum cofactor synthase, encoded by WP_016168014.1.
- 2-Demethylmenaquinol 8 + S-Adenosyl-L-methionine => S-Adenosyl-L-homocysteine + H+ + Menaquinol 8 in the cytosol. S-adenosylmethione:2-demthylmenaquinole methyltransferase (menaquinone 8) (EC 2.1.1.163), encoded by ubiE.
- 5-amino-1-(5-phospho-D-ribosyl)imidazole + H2O + NAD+ => 4-Amino-2-methyl-5-phosphomethylpyrimidine + 2 Formate + 3 H+ + NADH in the cytosol. 4-amino-2-methyl-5-phosphomethylpyrimidine synthetase, encoded by thiC.
- 4-Amino-2-methyl-5-phosphomethylpyrimidine + ATP => 2-Methyl-4-amino-5-hydroxymethylpyrimidine diphosphate + ADP in the cytosol. Phosphomethylpyrimidine kinase (EC 2.7.4.7), encoded by WP_016167294.1 or WP_016167433.1.
- 2-Methyl-4-amino-5-hydroxymethylpyrimidine diphosphate + H2O => 4-Amino-2-methyl-5-phosphomethylpyrimidine + H+ + Phosphate in the cytosol. 2-Methyl-4-amino-5-hydroxymethylpyrimidine diphosphatase, encoded by WP_016166798.1.
- L-Aspartate + H+ => Beta-Alanine + CO2 in the cytosol. Aspartate 1-decarboxylase (EC 4.1.1.15), encoded by panD or F4W09_RS01600.
- Beta-Alanine + ATP + (R)-Pantoate => AMP + H+ + (R)-Pantothenate + Diphosphate in the cytosol. Pantothenate synthase (EC 6.3.2.1), encoded by WP_016166138.1.
- ATP + (R)-Pantothenate => D-4'-Phosphopantothenate + ADP + H+ in the cytosol. Pantothenate kinase (EC 2.7.1.33), encoded by WP_016165313.1.
- D-4'-Phosphopantothenate + CTP + L-Cysteine => N-((R)-4-Phosphopantothenoyl)-L-cysteine + CMP + H+ + Diphosphate in the cytosol. Phosphopantothenate-cysteine ligase (EC 6.3.2.5), encoded by WP_016166239.1.
- N-((R)-4-Phosphopantothenoyl)-L-cysteine + H+ => CO2 + Pantetheine 4'-phosphate in the cytosol. Phosphopantothenoylcysteine decarboxylase (EC 4.1.1.36), encoded by WP_016166239.1.
- ATP + H+ + Pantetheine 4'-phosphate => Dephospho-CoA + Diphosphate in the cytosol. Pantetheine-phosphate adenylyltransferase (EC 2.7.7.3), encoded by coaD.
- ATP + Dephospho-CoA => ADP + CoA + H+ in the cytosol. Dephospho-CoA kinase (EC 2.7.1.24), encoded by coaE.
- L-Aspartate + Ubiquinone-8 => H+ + Iminoaspartate + Ubiquinol-8 in the cytosol. L-aspartate oxidase, encoded by WP_026440875.1.
- L-Aspartate + Fumarate => H+ + Iminoaspartate + Succinate in the cytosol. L-aspartate oxidase (EC 1.5.99), encoded by WP_026440875.1.
- L-Aspartate + O2 => H+ + Hydrogen peroxide + Iminoaspartate in the cytosol. L-aspartate oxidase (EC 1.4.3.16), encoded by WP_026440875.1.
- L-Cysteine + Dethiobiotin => L-Alanine + Biotin + 2 H+ in the cytosol. Biotin synthase (ala-L producing), encoded by WP_016166553.1.
- S-Adenosyl-L-methionine + Dethiobiotin + Sulfur => Biotin + 5'-Deoxyadenosine + H+ + L-Methionine in the cytosol. Biotin synthase (EC 2.8.1.6), encoded by WP_016166553.1.
- GTP + H2O => Cyclic pyranopterin monophosphate + Diphosphate in the cytosol. Cyclic pyranopterin monophosphate synthase (EC 4.1.99.18), encoded by WP_016168015.1 and WP_016168018.1.
- D-Ribulose 5-phosphate => 3,4-dihydroxy-2-butanone 4-phosphate + Formate + H+ in the cytosol. 3,4-Dihydroxy-2-butanone-4-phosphate synthase (EC 4.1.99.12), encoded by WP_016165652.1 or WP_016165795.1 or ribA or ribA.
- 4-(1-D-Ribitylamino)-5-aminouracil + 3,4-dihydroxy-2-butanone 4-phosphate => 6,7-Dimethyl-8-(1-D-ribityl)lumazine + 2 H2O + Phosphate in the cytosol. Riboflavin synthase (EC 2.5.1.78), encoded by ribH.
- 2 6,7-Dimethyl-8-(1-D-ribityl)lumazine => 4-(1-D-Ribitylamino)-5-aminouracil + Riboflavin in the cytosol. Riboflavin synthase (EC 2.5.1.9), encoded by WP_016168497.1.
- ATP + Riboflavin => ADP + FMN + H+ in the cytosol. Riboflavin kinase (EC 2.7.1.26), encoded by WP_016165710.1 or WP_016167908.1.
- ATP + FMN + H+ => FAD + Diphosphate in the cytosol. FMN adenylyltransferase (EC 2.7.7.2), encoded by WP_016165710.1.
- FMN + H+ + NADH => Reduced FMN + NAD+ in the cytosol. FMN reductase (EC 1.5.1.42), encoded by WP_016167759.1 or F4W09_RS13585 or msuE.
- FMN + H+ + NADPH => Reduced FMN + NADP+ in the cytosol. FMN reductase (EC 1.5.1.39), encoded by F4W09_RS13585 or msuE.
- D-Erythrose 4-phosphate + H2O + NAD+ <=> 4-Phospho-D-erythronate + 2 H+ + NADH in the cytosol. Erythrose 4-phosphate dehydrogenase (EC 1.2.1.72), encoded by WP_016166579.1.
- 4-Phospho-D-erythronate + NAD+ <=> H+ + NADH + 2-Oxo-3-hydroxy-4-phosphobutanoate in the cytosol. Erythronate 4-phosphate (4per) dehydrogenase (EC 1.1.1.290), encoded by WP_016166886.1.
- L-Glutamate + 2-Oxo-3-hydroxy-4-phosphobutanoate <=> 2-Oxoglutarate + O-Phospho-4-hydroxy-L-threonine in the cytosol. O-Phospho-4-hydroxy-L-threonine:2-oxoglutarate aminotransferase (EC 2.6.1.52), encoded by WP_016165925.1.
- H2O + O-Phospho-4-hydroxy-L-threonine => 4-Hydroxy-L-threonine + Phosphate in the cytosol. 4-Hydroxy-L-threonine synthase (EC 4.2.3.1), encoded by thrC.
- 4-Hydroxy-L-threonine + ATP => ADP + H+ + O-Phospho-4-hydroxy-L-threonine in the cytosol. 4-Hydroxy-L-threonine kinase (EC 2.7.1), no gene assigned.
- FAD + H+ + NADH => FADH2 + NAD+ in the cytosol. FAD reductase (EC 1.5.1.45), encoded by F4W09_RS12555 or WP_035302188.1.
- ATP + GDP => AMP + H+ + Guanosine 3',5'-bis(diphosphate) in the cytosol. GDP diphosphokinase (EC 2.7.6.5), encoded by WP_016168688.1.
- H2O + Guanosine 3',5'-bis(diphosphate) => GDP + Diphosphate in the cytosol. Guanosine-3',5'-bis(diphosphate) 3'-diphosphatase (EC 3.1.7.2), encoded by WP_016166143.1 or WP_016168688.1.
- ATP + L-Cysteine + L-Glutamate => ADP + Gamma-L-Glutamyl-L-cysteine + H+ + Phosphate in the cytosol. Gamma-glutamylcysteine synthetase (EC 6.3.2.2), encoded by WP_016168874.1.
- ATP + Gamma-L-Glutamyl-L-cysteine + Glycine => ADP + Reduced glutathione + H+ + Phosphate in the cytosol. Glutathione synthetase (EC 6.3.2.3), encoded by WP_016168845.1.
- Formaldehyde + Reduced glutathione <=> Hydroxymethylglutathione in the cytosol. Formaldehyde glutathione ligase (spontaneous) (EC 4.4.1.22), spontaneous (no gene).
- Hydroxymethylglutathione + NAD+ <=> S-Formylglutathione + H+ + NADH in the cytosol. Formaldehyde dehydrogenase (EC 1.1.1, 1.1.1.284), encoded by F4W09_RS15095.
- S-Formylglutathione + H2O => Formate + Reduced glutathione + H+ in the cytosol. S-Formylglutathione hydralase (EC 3.1.2.12), encoded by WP_016167304.1.
- Oxidized glutathione + H+ + NADPH <=> 2 Reduced glutathione + NADP+ in the cytosol. Glutathione oxidoreductase (EC 1.8.1.7), no gene assigned.
- GTP + H2O => 2-Amino-4-hydroxy-6-(erythro-1,2,3-trihydroxypropyl)dihydropteridine triphosphate + Formate + H+ in the cytosol. GTP cyclohydrolase I (EC 3.5.4.16), encoded by WP_016166935.1.
- 2-Amino-4-hydroxy-6-(erythro-1,2,3-trihydroxypropyl)dihydropteridine triphosphate + H2O => Dihydroneopterin monophosphate + H+ + Diphosphate in the cytosol. Dihydroneopterin triphosphate pyrophosphatase (EC 3.6.1.67), encoded by WP_016167468.1 or WP_016167622.1 or WP_016168269.1 or F4W09_RS08315.
- Dihydroneopterin monophosphate + H2O => Dihydroneopterin + Phosphate in the cytosol. Dihydroneopterin monophosphate dephosphorylase (EC 3.6.1.-), encoded by WP_016167622.1 or F4W09_RS08315.
- Dihydroneopterin <=> 6-hydroxymethyl dihydropterin + Glycolaldehyde in the cytosol. Dihydroneopterin aldolase reversible (EC 4.1.2.25), encoded by WP_016166380.1.
- 6-hydroxymethyl dihydropterin + ATP => 6-hydroxymethyl-dihydropterin pyrophosphate + AMP + H+ in the cytosol. 6-hydroxymethyl-dihydropterin pyrophosphokinase (EC 2.7.6.3), encoded by WP_016166140.1.
- GTP + 3 H2O => 2,5-Diamino-6-(ribosylamino)-4-(3H)-pyrimidinone 5'-phosphate + Formate + 2 H+ + Diphosphate in the cytosol. GTP cyclohydrolase II (25drapp) (EC 3.5.4.25), encoded by ribA or ribA.
- 2,5-Diamino-6-(ribosylamino)-4-(3H)-pyrimidinone 5'-phosphate + H+ + H2O => 5-Amino-6-(5'-phosphoribosylamino)uracil + Ammonium in the cytosol. Diaminohydroxyphosphoribosylaminopryrimidine deaminase (25drapp) (EC 3.5.4.26), encoded by ribD.
- 5-Amino-6-(5'-phosphoribosylamino)uracil + H+ + NADPH => 5-Amino-6-(5'-phosphoribitylamino)uracil + NADP+ in the cytosol. 5-amino-6-(5-phosphoribosylamino)uracil reductase (EC 1.1.1.193), encoded by ribD.
- 5-Amino-6-(5'-phosphoribitylamino)uracil + H2O => 4-(1-D-Ribitylamino)-5-aminouracil + Phosphate in the cytosol. Pyrimidine phosphatase (EC 3.1.3.-), no gene assigned.
- ATP + GTP => AMP + Guanosine 3'-diphosphate 5'-triphosphate + H+ in the cytosol. GTP diphosphokinase (EC 2.7.6.5), encoded by WP_016166144.1.
- Guanosine 3'-diphosphate 5'-triphosphate + H2O => GTP + Diphosphate in the cytosol. Guanosine 3'-diphosphate 5'-triphosphate 3'-diphosphatase (EC 3.1.7.2), encoded by WP_016166143.1 or WP_016168688.1.
- Guanosine 3'-diphosphate 5'-triphosphate + H2O => H+ + Phosphate + Guanosine 3',5'-bis(diphosphate) in the cytosol. Guanosine-5'-triphosphate,3'-diphosphate diphosphatase (EC 3.6.1.40), encoded by WP_016166114.1.
- 4-Methyl-5-(2-hydroxyethyl)-thiazole + ATP => 4-Methyl-5-(2-phosphoethyl)-thiazole + ADP + H+ in the cytosol. Hydroxyethylthiazole kinase (EC 2.7.1.50), encoded by WP_035302188.1.
- 4-Amino-5-hydroxymethyl-2-methylpyrimidine + ATP => 4-Amino-2-methyl-5-phosphomethylpyrimidine + ADP + H+ in the cytosol. Hydroxymethylpyrimidine kinase (ATP) (EC 2.7.1.49), encoded by WP_016167294.1 or WP_016167433.1.
- H+ + Octanoyl-ACP (n-C8:0ACP) => Acyl carrier protein + Octanoate (protein bound) in the cytosol. Lipoyl(octanoyl) transferase, encoded by WP_016165785.1.
- 3-Methyl-2-oxobutanoate + H2O + 5,10-Methylenetetrahydrofolate => 2-Dehydropantoate + 5,6,7,8-Tetrahydrofolate in the cytosol. 3-methyl-2-oxobutanoate hydroxymethyltransferase (EC 2.1.2.11), encoded by panB.
- 2-Dehydropantoate + H+ + NADPH => NADP+ + (R)-Pantoate in the cytosol. 2-dehydropantoate 2-reductase (EC 1.1.1.169), no gene assigned.
- H2O + NAD+ => AMP + 2 H+ + NMN in the cytosol. NAD diphosphatase (EC 3.6.1.9), encoded by nudC or WP_016167411.1 or WP_081401331.1.
- ATP + H+ + NMN => NAD+ + Diphosphate in the cytosol. Nicotinamide-nucleotide adenylyltransferase (EC 2.7.7.18), encoded by WP_016166867.1.
- ATP + NAD+ => ADP + H+ + NADP+ in the cytosol. NAD kinase (EC 2.7.1.23), encoded by WP_016167471.1.
- H2O + NAD+ => ADPribose + H+ + Nicotinamide in the cytosol. NAD nucleosidase (EC 3.5.1.-), no gene assigned.
- H2O + Nicotinamide => Nicotinate + Ammonium in the cytosol. Nicotinamidase (EC 3.5.1.19), encoded by WP_016165417.1 or WP_026440923.1.
- ATP + H2O + Nicotinate + 5-Phospho-alpha-D-ribose 1-diphosphate => ADP + Nicotinate D-ribonucleotide + Phosphate + Diphosphate in the cytosol. Nicotinic acid mononucleotide pyrophosphorylase (EC 6.3.4.21), encoded by WP_016168886.1.
- ATP + Deamino-NAD+ + Ammonium => AMP + H+ + NAD+ + Diphosphate in the cytosol. NAD synthase (nh3) (EC 6.3.1.5), encoded by WP_016165812.1.
- O-Succinylbenzoyl-CoA => CoA + 1,4-Dihydroxy-2-naphthoate in the cytosol. Naphthoate synthase (EC 4.1.3.36), encoded by WP_016168049.1.
- ATP + Pyridoxal => ADP + H+ + Pyridoxal 5'-phosphate in the cytosol. Pyridoxal kinase (EC 2.7.1.35), no gene assigned.
- ATP + N Ribosylnicotinamide C11H15N2O5 => ADP + H+ + NMN in the cytosol. Ribosylnicotinamide kinase (EC 2.7.1.22), encoded by WP_016168853.1.
- S-Adenosyl-L-methionine + NADPH + L-Tyrosine => P-Cresol + 5'-Deoxyadenosine + Dehydroglycine + H+ + L-Methionine + NADP+ in the cytosol. Tyrosine lyase (EC 4.1.99.19), encoded by F4W09_RS11310.
- Coproporphyrinogen III + 2 H+ + O2 => 2 CO2 + 2 H2O + Protoporphyrinogen IX in the cytosol. Coproporphyrinogen oxidase (O2 required) (EC 1.3.3.3), encoded by WP_016168636.1.
- 1.5 O2 + Protoporphyrinogen IX => 3 H2O + Protoporphyrin in the cytosol. Protoporphyrinogen oxidase (aerobic) (EC 1.3.3.4), encoded by WP_016166394.1 or hemJ.
- 2 S-Adenosyl-L-methionine + Coproporphyrinogen III => 2 CO2 + 2 5'-Deoxyadenosine + 2 L-Methionine + Protoporphyrinogen IX in the cytosol. Oxygen Independent coproporphyrinogen-III oxidase (EC 1.3.99.22), encoded by WP_016168635.1 or WP_026440954.1.
- L-Glutamate 1-semialdehyde <=> 5-Amino-4-oxopentanoate in the cytosol. Glutamate-1-semialdehyde aminotransferase (EC 5.4.3.8), encoded by hemL.
- 2 5-Amino-4-oxopentanoate => H+ + 2 H2O + Porphobilinogen in the cytosol. Porphobilinogen synthase (EC 4.2.1.24), encoded by WP_016167247.1.
- H2O + 4 Porphobilinogen => Hydroxymethylbilane + 4 Ammonium in the cytosol. Hydroxymethylbilane synthase (EC 4.3.1.8), encoded by hemC.
- Hydroxymethylbilane => H2O + Uroporphyrinogen III in the cytosol. Uroporphyrinogen-III synthase (EC 4.2.1.75), encoded by WP_016168459.1.
- 2 S-Adenosyl-L-methionine + Uroporphyrinogen III => 2 S-Adenosyl-L-homocysteine + Dihydrosirohydrochlorin + H+ in the cytosol. Uroporphyrinogen methyltransferase (EC 2.1.1.107), encoded by WP_016165777.1.
- Dihydrosirohydrochlorin + NAD+ => H+ + NADH + Sirohydrochlorin in the cytosol. Sirohydrochlorin dehydrogenase (NAD) (EC 1.3.1.76), encoded by WP_016165777.1.
- 4 H+ + Uroporphyrinogen III => 4 CO2 + Coproporphyrinogen III in the cytosol. Uroporphyrinogen decarboxylase (uroporphyrinogen III) (EC 4.1.1.37), encoded by WP_016166943.1.
- L-Glutamyl-tRNA(Glu) + H+ + NADPH => L-Glutamate 1-semialdehyde + NADP+ + TRNA (Glu) in the cytosol. Glutamyl-tRNA reductase (EC 1.2.1.70), encoded by WP_016165803.1.
- ATP + L-Glutamate + TRNA (Glu) => AMP + L-Glutamyl-tRNA(Glu) + Diphosphate in the cytosol. Glutamyl-tRNA synthetase (EC 6.1.1.24), encoded by gluQRS or WP_026440944.1.

Genes: WP_016166798.1, thrC, WP_016166848.1, WP_016166849.1, WP_016167431.1, ubiE, rraA, thiC, ribD, panD, F4W09_RS01600, WP_026440875.1, WP_016168014.1, WP_016168019.1, WP_016166553.1, WP_016165800.1, WP_016168015.1, WP_016168018.1, WP_016168636.1, WP_016168635.1, WP_026440954.1, WP_016165652.1, WP_016165795.1, ribA, WP_016168251.1, WP_016168166.1, WP_016166380.1, WP_016167040.1, WP_016165736.1, rpsA, WP_016167622.1, F4W09_RS08315, WP_016167468.1, WP_016168269.1, coaE, WP_016167720.1, WP_016168633.1, WP_016166579.1, F4W09_RS12555, WP_035302188.1, F4W09_RS15095, hemH, WP_016165710.1, WP_016167759.1, F4W09_RS13585, msuE, hemL, WP_016168688.1, WP_016166143.1, WP_016168874.1, WP_016165803.1, gluQRS, WP_026440944.1, WP_016168845.1, WP_016166935.1, WP_016166114.1, WP_016166144.1, WP_016165897.1, cyoE, hemC, WP_016167294.1, WP_016167433.1, WP_016166140.1, F4W09_RS14535, iscU, iscA, WP_016168686.1, WP_016165785.1, WP_016167387.1, WP_016166009.1, WP_016166208.1, ispF, WP_026441131.1, panB, F4W09_RS10660, WP_042069136.1, nudC, WP_016167411.1, WP_081401331.1, WP_016167471.1, WP_016165812.1, WP_016168886.1, WP_016166867.1, WP_016165417.1, WP_026440923.1, WP_016165689.1, WP_016168049.1, WP_016165769.1, WP_016165925.1, F4W09_RS08760, WP_016166138.1, WP_016168828.1, WP_016165406.1, WP_016166835.1, WP_016166886.1, WP_016165313.1, WP_016167247.1, WP_016166239.1, WP_016166394.1, hemJ, coaD, nadA, WP_016167908.1, ribH, WP_016168497.1, WP_016168853.1, WP_016167304.1, WP_016165777.1, WP_016165655.1, F4W09_RS11310, WP_016167718.1, WP_016168459.1, WP_016166943.1